Protein glycosylation in Acidianus manzaensis

Class: Protein modification. Proteins placed by automatic annotation (unreviewed entries).

Other members. Genes: B6F84_10465 (A0A1W6K1N7)
